Pathway: Citrate cycle (TCA cycle) - Lautropia mirabilis
KEGG pathway lmir00020
Organism: Lautropia mirabilis (Prokaryotes > Bacteria > Betaproteobacteria > Lautropia)
Derived from the reference map by orthology, which does not show that the pathway is active here.
Only part of this genome's gene assignments is listed here.
Class: Metabolism > Carbohydrate metabolism

[Citrate cycle (TCA cycle, Krebs cycle) (module M00009, complete in this genome)]
(1) Acetyl-CoA + Oxaloacetate <=> Citrate. Citrate + CoA <=> Acetyl-CoA + H2O + Oxaloacetate (R00351, EC 2.3.3.1). Catalysed by citrate synthase: aarA (NCTC12852_01814).
(2) Citrate <=> Isocitrate. Citrate <=> cis-Aconitate + H2O (R01325, EC 4.2.1.3). Catalysed by aconitate hydratase: acn (NCTC12852_01804); aconitate hydratase 2 / 2-methylisocitrate dehydratase: acnB (NCTC12852_00387). Then: Isocitrate <=> cis-Aconitate + H2O (R01900, EC 4.2.1.3). Catalysed by aconitate hydratase: acn; aconitate hydratase 2 / 2-methylisocitrate dehydratase: acnB. Alternatively: Citrate <=> Isocitrate (R01324, EC 4.2.1.3). Catalysed by aconitate hydratase: acn; aconitate hydratase 2 / 2-methylisocitrate dehydratase: acnB.
(3) Isocitrate => 2-Oxoglutarate. Isocitrate + NADP+ <=> Oxalosuccinate + NADPH + H+ (R01899, EC 1.1.1.42). Catalysed by isocitrate dehydrogenase: icd (NCTC12852_01403). Then: Oxalosuccinate <=> 2-Oxoglutarate + CO2 (R00268, EC 1.1.1.42). Catalysed by isocitrate dehydrogenase: icd. Alternatively: Isocitrate + NADP+ <=> 2-Oxoglutarate + CO2 + NADPH + H+ (R00267, EC 1.1.1.42). Catalysed by isocitrate dehydrogenase: icd.
(4) 2-Oxoglutarate + Enzyme N6-(lipoyl)lysine => [Dihydrolipoyllysine-residue succinyltransferase] S-succinyldihydrolipoyllysine. 2-Oxoglutarate + Thiamin diphosphate <=> 3-Carboxy-1-hydroxypropyl-ThPP + CO2 (R00621, EC 1.2.4.2). Catalysed by 2-oxoglutarate dehydrogenase E1 component: sucA (NCTC12852_01820). Then: 3-Carboxy-1-hydroxypropyl-ThPP + Enzyme N6-(lipoyl)lysine <=> [Dihydrolipoyllysine-residue succinyltransferase] S-succinyldihydrolipoyllysine + Thiamin diphosphate (R03316, EC 1.2.4.2). Catalysed by 2-oxoglutarate dehydrogenase E1 component: sucA. Alternatively: 2-Oxoglutarate + Enzyme N6-(lipoyl)lysine <=> [Dihydrolipoyllysine-residue succinyltransferase] S-succinyldihydrolipoyllysine + CO2 (R01700, EC 1.2.4.2). Catalysed by 2-oxoglutarate dehydrogenase E1 component: sucA.
(5) [Dihydrolipoyllysine-residue succinyltransferase] S-succinyldihydrolipoyllysine <=> Succinyl-CoA + Enzyme N6-(dihydrolipoyl)lysine. Succinyl-CoA + Enzyme N6-(dihydrolipoyl)lysine <=> CoA + [Dihydrolipoyllysine-residue succinyltransferase] S-succinyldihydrolipoyllysine (R02570, EC 2.3.1.61). Catalysed by 2-oxoglutarate dehydrogenase E2 component (dihydrolipoamide succinyltransferase): sucB (NCTC12852_01821).
(6) Enzyme N6-(dihydrolipoyl)lysine <=> Enzyme N6-(lipoyl)lysine. Enzyme N6-(dihydrolipoyl)lysine + NAD+ <=> Enzyme N6-(lipoyl)lysine + NADH + H+ (R07618, EC 1.8.1.4). Catalysed by dihydrolipoyl dehydrogenase: lpdA (NCTC12852_01582), lpdG (NCTC12852_01822).
(7) Succinyl-CoA <=> Succinate. ATP + Succinate + CoA <=> ADP + Orthophosphate + Succinyl-CoA (R00405, EC 6.2.1.5). Catalysed by succinyl-CoA synthetase alpha subunit: sucD (NCTC12852_02565); succinyl-CoA synthetase beta subunit: sucC (NCTC12852_02566).
(8) Succinate <=> Fumarate. Quinone + Succinate <=> Hydroquinone + Fumarate (R02164, EC 1.3.5.1). Catalysed by succinate dehydrogenase flavoprotein subunit: sdhA (NCTC12852_01811); succinate dehydrogenase iron-sulfur subunit: sdhB (NCTC12852_01812); succinate dehydrogenase cytochrome b subunit: sdhC (NCTC12852_01809); succinate dehydrogenase membrane anchor subunit: sdhD (NCTC12852_01810); succinate dehydrogenase flavoprotein subunit: frdA (NCTC12852_01611); succinate dehydrogenase iron-sulfur subunit: frdB (NCTC12852_01610); succinate dehydrogenase subunit C: frdC (NCTC12852_01609); succinate dehydrogenase subunit D: frdD (NCTC12852_01608).
(9) Fumarate <=> (S)-Malate. (S)-Malate <=> Fumarate + H2O (R01082, EC 4.2.1.2). Catalysed by fumarate hydratase, class II: fumC (NCTC12852_01116).
(10) (S)-Malate <=> Oxaloacetate. (S)-Malate + NAD+ <=> Oxaloacetate + NADH + H+ (R00342, EC 1.1.1.37). Catalysed by malate dehydrogenase: mdh (NCTC12852_01808).

[Pyruvate oxidation, pyruvate => acetyl-CoA (module M00307, complete in this genome)]
(1) Pyruvate + Thiamin diphosphate => 2-(alpha-Hydroxyethyl)thiamine diphosphate. Pyruvate + Thiamin diphosphate <=> 2-(alpha-Hydroxyethyl)thiamine diphosphate + CO2 (R00014, EC 1.2.4.1). Catalysed by pyruvate dehydrogenase E1 component: aceE (NCTC12852_01580).
(2) 2-(alpha-Hydroxyethyl)thiamine diphosphate + Enzyme N6-(lipoyl)lysine <=> [Dihydrolipoyllysine-residue acetyltransferase] S-acetyldihydrolipoyllysine + Thiamin diphosphate (R03270, EC 1.2.4.1). Catalysed by pyruvate dehydrogenase E1 component: aceE.
(3) [Dihydrolipoyllysine-residue acetyltransferase] S-acetyldihydrolipoyllysine <=> Acetyl-CoA + Enzyme N6-(dihydrolipoyl)lysine. Acetyl-CoA + Enzyme N6-(dihydrolipoyl)lysine <=> CoA + [Dihydrolipoyllysine-residue acetyltransferase] S-acetyldihydrolipoyllysine (R02569, EC 2.3.1.12). Catalysed by pyruvate dehydrogenase E2 component (dihydrolipoyllysine-residue acetyltransferase): aceF (NCTC12852_01581).
Alternative to steps 1-3: Pyruvate => Acetyl-CoA. Pyruvate + CoA + NAD+ <=> Acetyl-CoA + CO2 + NADH + H+ (R00209, EC 1.2.1.104). Catalysed by pyruvate dehydrogenase E1 component: aceE; dihydrolipoyl dehydrogenase: lpdA, lpdG; pyruvate dehydrogenase E2 component (dihydrolipoyllysine-residue acetyltransferase): aceF.
(4) Enzyme N6-(dihydrolipoyl)lysine <=> Enzyme N6-(lipoyl)lysine. Reaction R07618 (lpdA, lpdG), as in step 6 of module M00009.

[Further reactions]
Oxaloacetate => Phosphoenolpyruvate. GTP + Oxaloacetate <=> GDP + Phosphoenolpyruvate + CO2 (R00431, EC 4.1.1.32). Catalysed by phosphoenolpyruvate carboxykinase (GTP): pckG (NCTC12852_00606).
Oxaloacetate => Phosphoenolpyruvate. ITP + Oxaloacetate <=> IDP + Phosphoenolpyruvate + CO2 (R00726, EC 4.1.1.32). Catalysed by phosphoenolpyruvate carboxykinase (GTP): pckG.
Pyruvate => Oxaloacetate. ATP + Pyruvate + HCO3- <=> ADP + Orthophosphate + Oxaloacetate (R00344, EC 6.4.1.1). Catalysed by pyruvate carboxylase: cfiB (NCTC12852_01160).

[Modules complete in this genome]
Citrate cycle, first carbon oxidation, oxaloacetate => 2-oxoglutarate (M00010)
Citrate cycle, second carbon oxidation, 2-oxoglutarate => oxaloacetate (M00011)
Gluconeogenesis, oxaloacetate => fructose-6P (M00003)
Citrate cycle (TCA cycle, Krebs cycle) (M00009)
Pyruvate oxidation, pyruvate => acetyl-CoA (M00307)
